Biotin metabolism in unclassified Oscillospiraceae (metagenomic species pangenome msp_1626)
Subsystem of Gut microbiome atlas model msp_1626, a genome-scale metabolic model of unclassified Oscillospiraceae (metagenomic species pangenome msp_1626). It holds 3 reactions.
The model file names no subsystems; reactions are grouped by the subsystem or pathway that their identifiers have in BiGG, VMH, KEGG or MetaCyc, so a group may be only a fragment of its pathway.

1. Biotin:CoA ligase (AMP-forming), EC 6.2.1.11, 6.3.4.9, 6.3.4.10, 6.3.4.11, 6.3.4.15
   PPi + Biotinyl-5-AMP -> ATP + H+ + BIOT  (cytosol)

2. 6-Carboxyhexanoyl-CoA:L-alanine C-carboxyhexanoyltransferase, EC 2.3.1.47
   L-Alanine + H+ + Pimeloyl-CoA -> CoA + CO2 + 8-Amino-7-oxononanoate  (cytosol)

3. Biotinyl-5'-AMP:apo-[carboxylase] ligase (AMP-forming), EC 6.3.4.9, 6.3.4.10, 6.3.4.11, 6.3.4.15
   Biotinyl-5-AMP + Apo-[carboxylase] -> AMP + Holo-[carboxylase]  (cytosol)